Organism: Streptomyces variegatus. Proteins placed by automatic annotation (unreviewed entries).

Member: aldose 1-epimerase (EC 5.1.3.3). Genes: UK15_00810 (A0A0M2GYT3), UK15_00910 (A0A0M2H066)
  alpha-D-glucose = beta-D-glucose [RHEA:10264]

Pathway: hexose metabolism (carbohydrate metabolism) in Streptomyces variegatus.
